Organism: Streptococcus chosunensis. Proteins placed by automatic annotation (unreviewed entries).

Member: galactokinase (EC 2.7.1.6). Genes: galK (D7D54_00160, A0A3B0BKN5)
  alpha-D-galactose + ATP = alpha-D-galactose 1-phosphate + ADP + H(+) [RHEA:13553]
Member: UDP-glucose--hexose-1-phosphate uridylyltransferase (EC 2.7.7.12). Genes: galT (D7D54_00165, A0A3B0BLH0)
  alpha-D-galactose 1-phosphate + UDP-alpha-D-glucose = alpha-D-glucose 1-phosphate + UDP-alpha-D-galactose [RHEA:13989]
Member: UDP-glucose 4-epimerase (EC 5.1.3.2). Genes: galE (D7D54_00755, A0A3B0BIT4)
  UDP-alpha-D-glucose = UDP-alpha-D-galactose [RHEA:22168]

Pathway: galactose metabolism (carbohydrate metabolism) in Streptococcus chosunensis.
